Organism: Helianthus annuus
Source: MapMan bin assignment (PLAZA 5.0)

Ligase (2):
HanXRQChr11g0337711, HanXRQChr17g0559451

Ligase (2):
HanXRQChr14g0454441, HanXRQChr07g0194841

Ligase (4):
HanXRQChr13g0411251, HanXRQChr03g0080971, HanXRQChr10g0310431, HanXRQChr13g0411261

Ligase (3):
HanXRQChr11g0338201, HanXRQChr12g0378191, HanXRQChr16g0516961

Ligase (3):
HanXRQChr07g0202161, HanXRQChr09g0244411, HanXRQChr13g0405211

Ligase (4):
HanXRQChr09g0247741, HanXRQChr14g0460711, HanXRQChr02g0059041, HanXRQChr15g0488241

Ligase (2):
HanXRQChr09g0260401, HanXRQChr12g0367151

Ligase heterodimer (4):
HanXRQChr14g0446281, HanXRQChr03g0078721, HanXRQChr14g0437911, HanXRQChr09g0270121

Ligase (3):
HanXRQChr07g0206941 HanXRQChr15g0480911 HanXRQChr04g0120461

Ligase (3):
HanXRQChr04g0099811, HanXRQChr07g0195751, HanXRQChr09g0246831

Ligase (4):
HanXRQChr17g0544291, HanXRQChr12g0383391, HanXRQChr15g0469351, HanXRQChr10g0306381

Ligase (3):
HanXRQChr03g0082931, HanXRQChr03g0082941, HanXRQChr15g0484831

Ligase (5):
HanXRQChr06g0174211 HanXRQChr06g0174221 HanXRQChr11g0333651 HanXRQChr17g0539061 HanXRQChr17g0559071

Ligase (7):
HanXRQChr03g0077621, HanXRQChr03g0077631, HanXRQChr05g0132171, HanXRQChr05g0132181, HanXRQChr08g0226751, HanXRQChr10g0297421, HanXRQChr13g0392881

Ligase (3):
HanXRQChr03g0071441, HanXRQChr10g0283681, HanXRQChr14g0461381

Ligase (6):
HanXRQChr09g0272701, HanXRQChr03g0087741, HanXRQChr01g0030441, HanXRQChr02g0044331, HanXRQChr01g0007201, HanXRQChr01g0030431

Ligase (3):
HanXRQChr03g0069101, HanXRQChr11g0342691, HanXRQChr16g0510261

Ligase (3):
HanXRQChr16g0511351, HanXRQChr03g0087211, HanXRQChr17g0569601

Ligase (2):
HanXRQChr12g0371141, HanXRQChr16g0508691

Ligase (3):
HanXRQChr03g0071281, HanXRQChr14g0432441, HanXRQChr14g0455171

Amidotransferase complex (3):
HanXRQChr17g0538891, HanXRQChr01g0023061, HanXRQChr13g0387351

Ligase (2):
HanXRQChr16g0521111, HanXRQChr17g0553691

MapMan bin: Protein biosynthesis > aminoacyl-tRNA synthetase activities
Identifier: 17.2
Parent bin: Protein biosynthesis
Child terms with annotated genes: Protein biosynthesis > aminoacyl-tRNA synthetase activities > alanine-tRNA ligase (2); Protein biosynthesis > aminoacyl-tRNA synthetase activities > histidine-tRNA ligase (2); Protein biosynthesis > aminoacyl-tRNA synthetase activities > isoleucine-tRNA ligase (4); Protein biosynthesis > aminoacyl-tRNA synthetase activities > leucine-tRNA ligase (3); Protein biosynthesis > aminoacyl-tRNA synthetase activities > lysine-tRNA ligase (3); Protein biosynthesis > aminoacyl-tRNA synthetase activities > methionine-tRNA ligase (4); Protein biosynthesis > aminoacyl-tRNA synthetase activities > phenylalanine-tRNA ligase (2); Protein biosynthesis > aminoacyl-tRNA synthetase activities > phenylalanine-tRNA ligase heterodimer (4); Protein biosynthesis > aminoacyl-tRNA synthetase activities > proline-tRNA ligase (3); Protein biosynthesis > aminoacyl-tRNA synthetase activities > serine-tRNA ligase (3); Protein biosynthesis > aminoacyl-tRNA synthetase activities > threonine-tRNA ligase (4); Protein biosynthesis > aminoacyl-tRNA synthetase activities > arginine-tRNA ligase (3); Protein biosynthesis > aminoacyl-tRNA synthetase activities > tryptophan-tRNA ligase (5); Protein biosynthesis > aminoacyl-tRNA synthetase activities > tyrosine-tRNA ligase (7); Protein biosynthesis > aminoacyl-tRNA synthetase activities > valine-tRNA ligase (3); Protein biosynthesis > aminoacyl-tRNA synthetase activities > asparagine-tRNA ligase (6); Protein biosynthesis > aminoacyl-tRNA synthetase activities > aspartate-tRNA ligase (3); Protein biosynthesis > aminoacyl-tRNA synthetase activities > cysteine-tRNA ligase (3); Protein biosynthesis > aminoacyl-tRNA synthetase activities > glutamine-tRNA ligase (2); Protein biosynthesis > aminoacyl-tRNA synthetase activities > glutamate-tRNA ligase (3); Protein biosynthesis > aminoacyl-tRNA synthetase activities > glutamyl-tRNA-dependent amidotransferase complex (3); Protein biosynthesis > aminoacyl-tRNA synthetase activities > glycine-tRNA ligase (2)
